Tricarboxylic acid cycle in Endobacter medicaginis

Class: Carbohydrate metabolism. Proteins placed by automatic annotation (unreviewed entries).

Sub-pathway: fumarate from succinate (eukaryal route)
Step 1 of 1: succinate dehydrogenase (EC 1.3.5.1). Genes: FHR90_002407 (A0A839V4V1), FHR90_002406 (A0A839V538)
  a quinone + succinate = fumarate + a quinol [RHEA:40523]

Sub-pathway: (S)-malate from fumarate
Step 1 of 1: fumarate hydratase (EC 4.2.1.2). Genes: fumC (FHR90_002559, A0A839V1W1)
  (S)-malate = fumarate + H2O [RHEA:12460]

Sub-pathway: oxaloacetate from (S)-malate (quinone route)
Step 1 of 1: malate dehydrogenase (quinone) (EC 1.1.5.4). Genes: mqo (FHR90_002556, A0A839V2I3)
  (S)-malate + a quinone = a quinol + oxaloacetate [RHEA:46012]

Sub-pathway: isocitrate from oxaloacetate
Step 1 of 2: citrate synthase (unknown stereospecificity) (EC 2.3.3.16); citrate (Si)-synthase (EC 2.3.3.1). Genes: FHR90_002884 (A0A850NRT8)
  oxaloacetate + acetyl-CoA + H2O = citrate + CoA + H(+) [RHEA:16845]
Step 2 of 2: aconitate hydratase (EC 4.2.1.3); 2-methylisocitrate dehydratase (EC 4.2.1.99). Genes: FHR90_000292 (A0A839URS0)
  citrate = D-threo-isocitrate [RHEA:10336]
  (2S,3R)-3-hydroxybutane-1,2,3-tricarboxylate = 2-methyl-cis-aconitate + H2O [RHEA:17941]

Not placed at a step:
Other members. Genes: FHR90_002405 (A0A839V258)
